Succinyl-CoA degradation in Aspergillus sclerotiicarbonarius CBS 121057

Class: Ketone metabolism. Proteins placed by automatic annotation (unreviewed entries).

Sub-pathway: acetoacetyl-CoA from succinyl-CoA
Step 1 of 1: 3-oxoacid CoA-transferase (EC 2.8.3.5). Genes: BO78DRAFT_411591 (A0A319DUB2), BO78DRAFT_432693 (A0A319E7S2), BO78DRAFT_398462 (A0A319EMJ4)
  a 3-oxo acid + succinyl-CoA = a 3-oxoacyl-CoA + succinate [RHEA:24564]
